# Nitrogen metabolism - Flagellimonas marinaquae
KEGG pathway maqi00910
Organism: Flagellimonas marinaquae (Prokaryotes > Bacteria > Bacteroidota > Flagellimonas)
The steps and any description are KEGG's general ones. This genome's genes are matched to them by orthology.
Class: Metabolism > Energy metabolism

## Assimilatory nitrate reduction, nitrate => ammonia (module M00531, partly present)
(1) Nitrate => Nitrite. Nitrite + H2O + 2 Oxidized ferredoxin <=> Nitrate + 2 Reduced ferredoxin (R00791, EC 1.7.7.2). Catalysed by ferredoxin-nitrate reductase: LDL77_16800.
(2) Nitrite => Ammonia. Ammonia + 3 NAD+ + 2 H2O <=> Nitrite + 3 NADH + 3 H+ (R00787, EC 1.7.1.15). Catalysed by nitrite reductase (NADH) large subunit: nirB (LDL77_16775); nitrite reductase (NADH) small subunit: nirD (LDL77_16770).

## Further reactions
- Ammonia => L-Glutamine. ATP + L-Glutamate + Ammonia <=> ADP + Orthophosphate + L-Glutamine (R00253, EC 6.3.1.2). Catalysed by glutamine synthetase: LDL77_03905, LDL77_03910.
- L-Glutamate <=> Ammonia. L-Glutamate + NADP+ + H2O <=> 2-Oxoglutarate + Ammonia + NADPH + H+ (R00248, EC 1.4.1.13, 1.4.1.4). Catalysed by glutamate dehydrogenase (NADP+): gdhA (LDL77_07595); glutamate synthase (NADPH) large chain: gltB (LDL77_05635); glutamate synthase (NADPH) small chain: LDL77_05640.
- L-Glutamine => L-Glutamate. 2 L-Glutamate + NADP+ <=> L-Glutamine + 2-Oxoglutarate + NADPH + H+ (R00114, EC 1.4.1.13). Catalysed by glutamate synthase (NADPH) large chain: gltB; glutamate synthase (NADPH) small chain: LDL77_05640.
- CO2 => HCO3-. HCO3- + H+ <=> CO2 + H2O (R10092, EC 4.2.1.1). Catalysed by carbonic anhydrase: LDL77_07835.
- 2-Nitropropane => Nitrite. Ethylnitronate + Oxygen + Reduced FMN <=> Acetaldehyde + Nitrite + FMN + H2O (R00025, EC 1.13.12.16). Catalysed by nitronate monooxygenase: LDL77_07645.

## Other genes on the map
- LDL77_16785: MFS transporter [K02575]
